Organism: Homo sapiens
Evidence: text mining, prediction, high-throughput screens or automatic expansion of pathway diagrams; not curated as such by hand

Text-mined or predicted regulation:
Transcription factors without a cited paper, each regulates transcription of [this gene product]: CTCF, FOXA1, GATA3, STAT1, TAL1, TFAP2C [PAZAR, DoRothEA confidence D]

Target: LINC00308
Identifier: Q8TCZ7
Protein name: Putative uncharacterized protein encoded by LINC00308